# Cell cycle organisation > mitosis and meiosis > meiotic recombination > DNA strand exchange > recombinase (DMC1)

Organism: Solanum tuberosum
Source: MapMan bin assignment (PLAZA 5.0)

Genes assigned to this bin (1):
- PGSC0003DMG400030167

Identifier: 13.3.5.4.1
Parent bin: Cell cycle organisation > mitosis and meiosis > meiotic recombination > DNA strand exchange
